EMBL GEMs Bacillus boroniphilus JCM 21738: Valine, leucine, and isoleucine metabolism
Organism: Bacillus boroniphilus JCM 21738
14 reactions and 6 genes.
The model file names no subsystems; reactions are grouped by the subsystem or pathway that their identifiers have in BiGG, VMH, KEGG or MetaCyc, so a group may be only a fragment of its pathway.

- H2O + (S)-3-Hydroxyisobutyryl-CoA => CoA + H+ + 3-Hydroxy-2-methylpropanoate in the cytosol. 3-hydroxyisobutyryl-CoA hydrolase (EC 3.1.2.4), no gene assigned.
- H+ + 2 Pyruvate => (S)-2-Acetolactate + CO2 in the cytosol. Acetolactate synthase (EC 2.2.1.6), no gene assigned.
- (R)-2,3-Dihydroxy-3-methylbutanoate + NADP+ <=> (S)-2-Acetolactate + H+ + NADPH in the cytosol. Ketol-acid reductoisomerase (2,3-dihydroxy-3-methylbutanoate) (EC 1.1.1.86), encoded by WP_023627097.1.
- O2 + 2 Isobutyryl-CoA => 2 H2O + 2 2-Methylprop-2-enoyl-CoA in the cytosol. Acyl CoA dehydrogenase  isobutyryl CoA (EC 1.3.99.2), encoded by WP_023626548.1.
- (R)-2,3-Dihydroxy-3-methylbutanoate => 3-Methyl-2-oxobutanoate + H2O in the cytosol. Dihydroxy-acid dehydratase (2,3-dihydroxy-3-methylbutanoate) (EC 4.2.1.9), no gene assigned.
- H2O + NAD+ + L-Valine <=> 3-Methyl-2-oxobutanoate + H+ + NADH + Ammonium in the cytosol. Valine dehydrogenase (EC 1.4.1.23, 1.4.1.9), encoded by WP_023627398.1.
- 2-Oxoglutarate + L-Valine <=> 3-Methyl-2-oxobutanoate + L-Glutamate in the cytosol. Valine transaminase (EC 2.6.1.6), encoded by WP_023625988.1.
- 2-Oxoglutarate + L-Isoleucine <=> (S)-3-Methyl-2-oxopentanoate + L-Glutamate in the cytosol. Isoleucine transaminase (EC 2.6.1.42), encoded by WP_023625988.1.
- 2-Oxoglutarate + L-Leucine <=> 4-Methyl-2-oxopentanoate + L-Glutamate in the cytosol. Leucine transaminase (EC 2.6.1.67), encoded by WP_023625988.1.
- 4-Methyl-2-oxopentanoate + L-Glutamate => 2-Oxoglutarate + L-Leucine in the cytosol. Leucine transaminase (irreversible) (EC 2.6.1.67), no gene assigned.
- H2O + L-Leucine + NAD+ <=> 4-Methyl-2-oxopentanoate + H+ + NADH + Ammonium in the cytosol. L leucine dehydrogenase (EC 1.4.1.9), encoded by WP_023627398.1.
- L-Threonine => 2-Oxobutanoate + Ammonium in the cytosol. L-threonine deaminase (EC 4.3.1.19), encoded by WP_023625974.1 or WP_031308091.1.
- 2-Oxobutanoate + H+ + Pyruvate => (S)-2-Aceto-2-hydroxybutanoate + CO2 in the cytosol. 2-aceto-2-hydroxybutanoate synthase (EC 2.2.1.6), no gene assigned.
- (S)-2-Aceto-2-hydroxybutanoate + H+ + NADPH <=> (R)-2,3-Dihydroxy-3-methylpentanoate + NADP+ in the cytosol. Ketol-acid reductoisomerase (2-Acetolactate) (EC 1.1.1.86), encoded by WP_023627097.1.